AGORA2 Paeniclostridium sordellii R32462: Galactose metabolism
Organism: Paeniclostridium sordellii R32462
6 reactions and 11 genes.
Reactions are grouped by the subsystem they have in other AGORA2 strains.

1. UTP-Glucose-1-Phosphate Uridylyltransferase, EC 2.7.7.9
   D-Glucose 1-phosphate + H+ + UTP <-> Diphosphate + UDPglucose  (cytoplasm)
   Genes: Paeniclostridium_sordellii_R32462__.RAST.CDS.2634 or Paeniclostridium_sordellii_R32462__.RAST.CDS.2632 or Paeniclostridium_sordellii_R32462__.RAST.CDS.2350 or Paeniclostridium_sordellii_R32462__.RAST.CDS.2311 or Paeniclostridium_sordellii_R32462__.RAST.CDS.2633

2. UDPglucose 4-Epimerase, EC 5.1.3.2
   UDPglucose <-> UDP-D-galactose(2-)  (cytoplasm)
   Genes: Paeniclostridium_sordellii_R32462__.RAST.CDS.2631

3. Galactose-1-Phosphate Uridylyltransferase, EC 2.7.7.10, 2.7.7.64
   D-galactopyranose 1-phosphate + H+ + UTP <-> Diphosphate + UDP-D-galactose(2-)  (cytoplasm)
   Genes: Paeniclostridium_sordellii_R32462__.RAST.CDS.774 or Paeniclostridium_sordellii_R32462__.RAST.CDS.117

4. b-galactosidase, EC 3.2.1.23
   H2O + Lactose -> D-Galactose + D-glucose  (cytoplasm)
   Genes: Paeniclostridium_sordellii_R32462__.RAST.CDS.1652

5. Galactokinase, EC 2.7.1.6
   ATP + D-Galactose -> ADP + D-galactopyranose 1-phosphate + H+  (cytoplasm)
   Genes: Paeniclostridium_sordellii_R32462__.RAST.CDS.773

6. Tagatose-bisphosphate aldolase, EC 4.1.2.40
   D-Tagatose 1,6-biphosphate <-> Dihydroxyacetone phosphate + Glyceraldehyde 3-phosphate  (cytoplasm)
   Genes: Paeniclostridium_sordellii_R32462__.RAST.CDS.1428